A KEGG organism pathway
Organism: Lysinibacillus capsici (Prokaryotes > Bacteria > Bacilli > Lysinibacillus)
The steps and any description are KEGG's general ones. This genome's genes are matched to them by orthology.

[Reactions]
* UDP-N-acetyl-alpha-D-glucosamine => UDP-2-acetamido-2,6-dideoxy-beta-L-arabino-hexos-4-ulose. UDP-N-acetyl-alpha-D-glucosamine <=> UDP-2-acetamido-2,6-dideoxy-beta-L-arabino-hexos-4-ulose + H2O (R09697, EC 4.2.1.115). Catalysed by UDP-N-acetylglucosamine 4,6-dehydratase: ICJ70_09800.
* D-glycero-beta-D-manno-Heptose 1,7-bisphosphate => D-glycero-beta-D-manno-Heptose 1-phosphate. D-glycero-beta-D-manno-Heptose 1,7-bisphosphate + H2O <=> D-glycero-beta-D-manno-Heptose 1-phosphate + Orthophosphate (R05647, EC 3.1.3.82). Catalysed by D-glycero-D-manno-heptose 1,7-bisphosphate phosphatase: ICJ70_05815.
* UDP-N-acetyl-alpha-D-glucosamine => UDP-N-acetyl-2-amino-2-deoxy-D-glucuronate. UDP-N-acetyl-alpha-D-glucosamine + 2 NAD+ + H2O <=> UDP-N-acetyl-2-amino-2-deoxy-D-glucuronate + 2 NADH + 2 H+ (R00421, EC 1.1.1.136). Catalysed by UDP-N-acetyl-D-glucosamine dehydrogenase: ICJ70_05710.
* dTDP-4-dehydro-beta-L-rhamnose => dTDP-L-rhamnose. dTDP-L-rhamnose + NADP+ <=> dTDP-4-dehydro-beta-L-rhamnose + NADPH + H+ (R02777, EC 1.1.1.133). Catalysed by dTDP-4-dehydrorhamnose reductase: ICJ70_09795.
* D-glycero-alpha-D-manno-Heptose 1,7-bisphosphate => D-glycero-alpha-D-manno-Heptose 1-phosphate. D-glycero-alpha-D-manno-Heptose 1,7-bisphosphate + H2O <=> D-glycero-alpha-D-manno-Heptose 1-phosphate + Orthophosphate (R09771, EC 3.1.3.83). Catalysed by D-glycero-D-manno-heptose 1,7-bisphosphate phosphatase: ICJ70_05815.
* UDP-N-acetyl-alpha-D-glucosamine <=> UDP-N-acetyl-D-mannosamine (R00420, EC 5.1.3.14). Catalysed by UDP-N-acetylglucosamine 2-epimerase (non-hydrolysing): wecB (ICJ70_21455).
* N-Acetyl-alpha-D-glucosamine 1-phosphate => UDP-N-acetyl-alpha-D-glucosamine. UTP + N-Acetyl-alpha-D-glucosamine 1-phosphate <=> Diphosphate + UDP-N-acetyl-alpha-D-glucosamine (R00416, EC 2.7.7.23). Catalysed by bifunctional UDP-N-acetylglucosamine pyrophosphorylase / glucosamine-1-phosphate N-acetyltransferase: glmU (ICJ70_24135).

Name of this pathway: O-Antigen nucleotide sugar biosynthesis - Lysinibacillus capsici
KEGG pathway lcap00541
Class: Metabolism > Glycan biosynthesis and metabolism
